MapMan bin: Vesicle trafficking > post-Golgi trafficking > vesicle tethering > RAB-GTPase membrane association > RAB-GDI displacement factor (GDF) activities > A-class Rab-GDF protein
Species: Vanilla planifolia
Database: MapMan bin assignment (PLAZA 5.0)
Identifier: 22.3.4.4.3.1
Parent bin: Vesicle trafficking > post-Golgi trafficking > vesicle tethering > RAB-GTPase membrane association > RAB-GDI displacement factor (GDF) activities

Genes assigned to this bin (1):
- HPP92_006637
